EMBL GEMs Carnobacterium pleistocenium FTR1: Galactose metabolism
Organism: Carnobacterium pleistocenium FTR1
4 reactions and 2 genes.
The model file names no subsystems; reactions are grouped by the subsystem or pathway that their identifiers have in BiGG, VMH, KEGG or MetaCyc, so a group may be only a fragment of its pathway.

- Alpha-D-Galactose 1-phosphate + H+ + UTP <-> Diphosphate + UDPgalactose in the cytosol. Galactose 1 phosphate uridylyltransferase (EC 2.7.7.64), encoded by WP_051910412.1.
- H2O + Raffinose -> D-Galactose + Sucrose in the cytosol. Raffinose galactohydrolase (EC 3.2.1.22), encoded by WP_035055466.1.
- H2O + Tryptophanyl-beta-D-glucuronide -> D-Glucuronate + H+ + L-Tryptophan in the cytosol. Beta-glucuronidase (tryptophanyl), no gene assigned.
- L-Tryptophan + UDP-D-glucuronate <-> UDP + Tryptophanyl-beta-D-glucuronide in the cytosol. Glucuronosyltransferase (tryptophanyl), no gene assigned.